(R)-pantothenate biosynthesis in Corynebacterium variabile

Class: Cofactor biosynthesis. Proteins placed by automatic annotation (unreviewed entries).

Sub-pathway: (R)-pantoate from 3-methyl-2-oxobutanoate
Step 1 of 2: 3-methyl-2-oxobutanoate hydroxymethyltransferase (EC 2.1.2.11). Genes: panB (CVAR292_00530, A0A110BGI1)
  (6R)-5,10-methylene-5,6,7,8-tetrahydrofolate + 3-methyl-2-oxobutanoate + H2O = 2-dehydropantoate + (6S)-5,6,7,8-tetrahydrofolate [RHEA:11824]
Step 2 of 2: 2-dehydropantoate 2-reductase (EC 1.1.1.169). Genes: CVAR292_02675 (A0A0X2NPC0)
  (R)-pantoate + NADP(+) = 2-dehydropantoate + NADPH + H(+) [RHEA:16233]

Sub-pathway: beta-alanine from L-aspartate
Step 1 of 1: aspartate 1-decarboxylase (EC 4.1.1.11). Genes: panD (CVAR292_02188, A0A0X2NQ61)
  L-aspartate + H(+) = beta-alanine + CO2 [RHEA:19497]

Sub-pathway: (R)-pantothenate from (R)-pantoate and beta-alanine
Step 1 of 1: pantoate--beta-alanine ligase (AMP-forming) (EC 6.3.2.1). Genes: panC (CVAR292_02187, A0A0X2NQ23)
  (R)-pantoate + beta-alanine + ATP = (R)-pantothenate + AMP + diphosphate + H(+) [RHEA:10912]
